Acetyl-CoA biosynthesis in Isoptericola dokdonensis DS-3

Class: Metabolic intermediate biosynthesis. Proteins placed by automatic annotation (unreviewed entries).

Sub-pathway: acetyl-CoA from acetate
Step 1 of 2: acetate kinase (EC 2.7.2.1). Genes: ackA (I598_1552, A0A161I1G7)
  acetate + ATP = acetyl phosphate + ADP [RHEA:11352]
Step 2 of 2: phosphate acetyltransferase (EC 2.3.1.8). Genes: pta (I598_1551, A0A161IHF6)
  acetyl-CoA + phosphate = acetyl phosphate + CoA [RHEA:19521]
